Inositol phosphate metabolism - Flavobacterium humidisoli
KEGG pathway fhu00562
Organism: Flavobacterium humidisoli (Prokaryotes > Bacteria > Bacteroidota > Flavobacterium)
The steps and any description are KEGG's general ones. This genome's genes are matched to them by orthology.
Class: Metabolism > Carbohydrate metabolism

[Reactions]
- Glycerone phosphate => D-Glyceraldehyde 3-phosphate. D-Glyceraldehyde 3-phosphate <=> Glycerone phosphate (R01015, EC 5.3.1.1). Catalysed by triosephosphate isomerase (TIM): tpiA (M0M44_14820).
- Phytic acid => D-myo-Inositol 1,2,4,5,6-pentakisphosphate. Phytic acid + H2O <=> D-myo-Inositol 1,2,4,5,6-pentakisphosphate + Orthophosphate (R03371, EC 3.1.3.8). Catalysed by 3-phytase: M0M44_07075.
